# Cell cycle organisation > DNA replication > elongation > DNA polymerase delta complex

Organism: Populus trichocarpa
Source: MapMan bin assignment (PLAZA 5.0)

Cell cycle organisation > DNA replication > elongation > DNA polymerase delta complex > component POLD1 (1):
LOC7466858

Cell cycle organisation > DNA replication > elongation > DNA polymerase delta complex > component POLD2 (2):
LOC7479528 LOC7483976

Cell cycle organisation > DNA replication > elongation > DNA polymerase delta complex > component POLD3 (1):
LOC18095449

Cell cycle organisation > DNA replication > elongation > DNA polymerase delta complex > component POLD4 (2):
LOC7491082, LOC7493896

Identifier: 13.2.3.2
Parent bin: Cell cycle organisation > DNA replication > elongation
Child terms with annotated genes: Cell cycle organisation > DNA replication > elongation > DNA polymerase delta complex > component POLD1 (1); Cell cycle organisation > DNA replication > elongation > DNA polymerase delta complex > component POLD2 (2); Cell cycle organisation > DNA replication > elongation > DNA polymerase delta complex > component POLD3 (1); Cell cycle organisation > DNA replication > elongation > DNA polymerase delta complex > component POLD4 (2)
